Lipoprotein biosynthesis (diacylglyceryl transfer) in Kitasatospora gansuensis

Class: Protein modification. Proteins placed by automatic annotation (unreviewed entries).

Member: phosphatidylglycerol--prolipoprotein diacylglyceryl transferase (EC 2.5.1.145). Genes: lgt (F4556_005619, A0A7W7WKV7)
  L-cysteinyl-[prolipoprotein] + a 1,2-diacyl-sn-glycero-3-phospho-(1'-sn-glycerol) = an S-1,2-diacyl-sn-glyceryl-L-cysteinyl-[prolipoprotein] + sn-glycerol 1-phosphate + H(+) [RHEA:56712]
